Organism: Streptomyces liliifuscus. Proteins placed by automatic annotation (unreviewed entries).

Other members. Genes: JEQ17_13225 (A0A7T7KVQ9), JEQ17_03510 (A0A7T7L4S4)

Pathway: L-ascorbate biosynthesis (cofactor biosynthesis) in Streptomyces liliifuscus.
